Organism: Formicarius rufipectus. Proteins placed by automatic annotation (unreviewed entries).

Sub-pathway: GDP-L-fucose from GDP-alpha-D-mannose
Step 1 of 2: GDP-mannose 4,6-dehydratase (EC 4.2.1.47). Genes: Gmds (FORRUF_R02989, A0A7L0NUB9)
  GDP-alpha-D-mannose = GDP-4-dehydro-alpha-D-rhamnose + H2O [RHEA:23820]
Step 2 of 2: GDP-L-fucose synthase (EC 1.1.1.271). Genes: Tsta3_0 (FORRUF_R10163, A0A7L0NBJ1)
  GDP-beta-L-fucose + NADP(+) = GDP-4-dehydro-alpha-D-rhamnose + NADPH + H(+) [RHEA:18885]

Pathway: GDP-L-fucose biosynthesis via de novo pathway (nucleotide-sugar biosynthesis) in Formicarius rufipectus.
